Organism: Thermoflexibacter ruber. Proteins placed by automatic annotation (unreviewed entries).

Other members. Genes: SAMN04488541_100247 (A0A1I2AY02)

Pathway: L-phenylalanine degradation (amino-acid degradation) in Thermoflexibacter ruber.
